Organism: Capsicum annuum
Source: MapMan bin assignment (PLAZA 5.0)

Subgroup 1 (10):
CAN.G1197.1 CAN.G1251.3 CAN.G1493.2 CAN.G1635.15 CAN.G176.14 CAN.G337.66 CAN.G478.1 CAN.G479.5 CAN.G931.3 CAN.G99.9

Activating E1 heterodimer (4):
CAN.G1544.10, CAN.G65.55, CAN.G481.2, CAN.G861.4

E2 enzyme (6):
CAN.G1030.32 CAN.G1166.16 CAN.G1194.17 CAN.G370.33 CAN.G484.74 CAN.G82.16

E3 ligase activities (3):
CAN.G162.30, CAN.G591.1, CAN.G631.3

MapMan bin: Protein homeostasis > ubiquitin-proteasome system > ubiquitin-fold protein conjugation > SUMO conjugation (sumoylation)
Identifier: 19.2.2.2
Parent bin: Protein homeostasis > ubiquitin-proteasome system > ubiquitin-fold protein conjugation
Child terms with annotated genes: Protein homeostasis > ubiquitin-proteasome system > ubiquitin-fold protein conjugation > SUMO conjugation (sumoylation) > ubiquitin-fold protein (SUMO) (10); Protein homeostasis > ubiquitin-proteasome system > ubiquitin-fold protein conjugation > SUMO conjugation (sumoylation) > SUMO activating E1 heterodimer (4); Protein homeostasis > ubiquitin-proteasome system > ubiquitin-fold protein conjugation > SUMO conjugation (sumoylation) > SUMO conjugation E2 enzyme (SCE1) (6); Protein homeostasis > ubiquitin-proteasome system > ubiquitin-fold protein conjugation > SUMO conjugation (sumoylation) > SUMO E3 ligase activities (3)
